Organism: Hanseniaspora osmophila. Proteins placed by automatic annotation (unreviewed entries).

Sub-pathway: L-leucine from 3-methyl-2-oxobutanoate
Step 2 of 4: 3-isopropylmalate dehydratase (EC 4.2.1.33). Genes: AWRI3579_g2612 (A0A1E5RA90)
  (2R,3S)-3-isopropylmalate = (2S)-2-isopropylmalate [RHEA:32287]
Step 3 of 4: 3-isopropylmalate dehydrogenase (EC 1.1.1.85). Genes: AWRI3579_g168 (A0A1E5RZW4)
  (2R,3S)-3-isopropylmalate + NAD(+) = 4-methyl-2-oxopentanoate + CO2 + NADH [RHEA:32271]

Pathway: L-leucine biosynthesis (amino-acid biosynthesis) in Hanseniaspora osmophila.
